MapMan bin: RNA processing > mRNA silencing > miRNA pathway > RNA-induced silencing complex (RISC) assembly and export > assembly factor (TRN1)
Species: Arabidopsis thaliana
Database: MapMan bin assignment (MapMan store resource 532)
Identifier: 16.5.2.2.3
Parent bin: RNA processing > mRNA silencing > miRNA pathway > RNA-induced silencing complex (RISC) assembly and export

Genes assigned to this bin (2):
- AT2G16960 (ARM repeat superfamily protein)
- TRN1
